Pathway: Other glycan degradation - Shewanella vesiculosa
KEGG pathway svm00511
Organism: Shewanella vesiculosa (Prokaryotes > Bacteria > other Gammaproteobacteria > Shewanella)
Projected from a reference pathway through KEGG orthologs, so not all of it need apply to this organism.
Only part of this genome's gene assignments is listed here.
Class: Metabolism > Glycan biosynthesis and metabolism

Genes
* KDH10_000044: carbohydate-binding domain-containing protein [K12373; EC 3.2.1.52]
